Organism: Micromonas commoda
Source: MapMan bin assignment (PLAZA 5.0)

DSP complex (1):
MCO04G421

MapMan bin: RNA processing > RNA 3'-end processing > snRNA maturation
Identifier: 16.3.2
Parent bin: RNA processing > RNA 3'-end processing
Child terms with annotated genes: RNA processing > RNA 3'-end processing > snRNA maturation > DSP snRNA processing complex (1)
